Organism: Lactococcus protaetiae. Proteins placed by automatic annotation (unreviewed entries).

Sub-pathway: XMP from IMP
Step 1 of 1: IMP dehydrogenase (EC 1.1.1.205). Genes: guaB (FLP15_03985, A0A514Z7L5)
  IMP + NAD(+) + H2O = XMP + NADH + H(+) [RHEA:11708]

Pathway: XMP biosynthesis via de novo pathway (purine metabolism) in Lactococcus protaetiae.
